Organism: Epilithonimonas hominis. Proteins placed by automatic annotation (unreviewed entries).

Sub-pathway: FAD from FMN
Step 1 of 1: FAD synthase (EC 2.7.7.2); riboflavin kinase (EC 2.7.1.26). Genes: SAMN05421793_11341 (A0A1H6JGN1)
  FMN + ATP + H(+) = FAD + diphosphate [RHEA:17237]
  riboflavin + ATP = FMN + ADP + H(+) [RHEA:14357]

Pathway: FAD biosynthesis (cofactor biosynthesis) in Epilithonimonas hominis.
